Organism: Sinorhizobium americanum. Proteins placed by automatic annotation (unreviewed entries).

Sub-pathway: 7,8-dihydroneopterin triphosphate from GTP
Step 1 of 1: GTP cyclohydrolase I (EC 3.5.4.16). Genes: folE (SAMCFNEI73_Ch1548, A0A1L3LL80)
  GTP + H2O = 7,8-dihydroneopterin 3'-triphosphate + formate + H(+) [RHEA:17473]

Pathway: 7,8-dihydroneopterin triphosphate biosynthesis (cofactor biosynthesis) in Sinorhizobium americanum.
